UMP biosynthesis via de novo pathway in Rubricoccus marinus

Class: Pyrimidine metabolism. Proteins placed by automatic annotation (unreviewed entries).

Sub-pathway: (S)-dihydroorotate from bicarbonate
Step 1 of 3: carbamoyl-phosphate synthase (glutamine-hydrolyzing) (EC 6.3.5.5); glutaminase (EC 3.5.1.2). Genes: carA (BSZ36_02980, A0A259TWS2)
  hydrogencarbonate + L-glutamine + 2 ATP + H2O = carbamoyl phosphate + L-glutamate + 2 ADP + phosphate + 2 H(+) [RHEA:18633]
  L-glutamine + H2O = L-glutamate + NH4(+) [RHEA:15889]
Step 2 of 3: aspartate carbamoyltransferase (EC 2.1.3.2). Genes: pyrB (BSZ36_06070, A0A259TXZ7)
  carbamoyl phosphate + L-aspartate = N-carbamoyl-L-aspartate + phosphate + H(+) [RHEA:20013]
Step 3 of 3: dihydroorotase (EC 3.5.2.3). Genes: pyrC (BSZ36_06985, A0A259TYB1)
  (S)-dihydroorotate + H2O = N-carbamoyl-L-aspartate + H(+) [RHEA:24296]

Sub-pathway: UMP from orotate
Step 1 of 2: orotate phosphoribosyltransferase (EC 2.4.2.10). Genes: pyrE (BSZ36_06970, A0A259TYG6)
  orotidine 5'-phosphate + diphosphate = orotate + 5-phospho-alpha-D-ribose 1-diphosphate [RHEA:10380]
Step 2 of 2: orotidine-5'-phosphate decarboxylase (EC 4.1.1.23). Genes: pyrF (BSZ36_06405, A0A259TYI0)
  orotidine 5'-phosphate + H(+) = UMP + CO2 [RHEA:11596]
